Taurine biosynthesis in Strongylocentrotus purpuratus

Class: Organosulfur biosynthesis. Proteins placed by automatic annotation (unreviewed entries).

Sub-pathway: hypotaurine from L-cysteine
Step 1 of 2: cysteine dioxygenase (EC 1.13.11.20). Genes: LOC575999 (A0A7M7LWI5)
  L-cysteine + O2 = 3-sulfino-L-alanine + H(+) [RHEA:20441]
